Cell cycle organisation > DNA replication > preinitiation > origin recognition complex > component ORC4
Saccharum spontaneum, MapMan bin assignment (PLAZA 5.0)

Identifier: 13.2.1.1.4
Parent bin: Cell cycle organisation > DNA replication > preinitiation > origin recognition complex

Genes assigned to this bin (2):
- Sspon.03G0015580-2B
- Sspon.03G0015580-1A
